# Flagellar assembly - Rhodoferax antarcticus
KEGG pathway rac02040
Organism: Rhodoferax antarcticus (Prokaryotes > Bacteria > Betaproteobacteria > Rhodoferax)
Genes are placed on KEGG's reference pathway by orthology. The organism may not use every step.
Only part of this genome's gene assignments is listed here.
Class: Cellular Processes > Cell motility

Genes:
* flgF (RA876_03500): flagellar basal-body rod protein FlgF [K02391]
* fliA (RA876_03540): RNA polymerase sigma factor FliA [K02405]
* RA876_03750: flagellar motor switch protein FliG [K02410]
* RA876_03760: flagellar protein export ATPase FliI [K02412; EC 7.4.2.8]
* RA876_03780: flagellar motor switch protein FliM [K02416]
* RA876_03800: flagellar biosynthetic protein FliQ [K02420]
